AMP biosynthesis via de novo pathway in Jannaschia aquimarina

Class: Purine metabolism. Proteins placed by automatic annotation (unreviewed entries).

Sub-pathway: AMP from IMP
Step 1 of 2: adenylosuccinate synthase (EC 6.3.4.4). Genes: purA (jaqu_05750, A0A0D1EJ82)
  IMP + L-aspartate + GTP = N(6)-(1,2-dicarboxyethyl)-AMP + GDP + phosphate + 2 H(+) [RHEA:15753]
Step 2 of 2: adenylosuccinate lyase (EC 4.3.2.2). Genes: purB (jaqu_04400, A0A0D1ELF1)
  (2S)-2-[5-amino-1-(5-phospho-beta-D-ribosyl)imidazole-4-carboxamido]succinate = 5-amino-1-(5-phospho-beta-D-ribosyl)imidazole-4-carboxamide + fumarate [RHEA:23920]
  N(6)-(1,2-dicarboxyethyl)-AMP = fumarate + AMP [RHEA:16853]
